Clusters of the STRING functional association network
Organism: Pan troglodytes
Each line gives the genes, then the name.

CAPRIN1, FXR2, SH3BP5, FXR1, FMR1, G3BP2, UBAP2, G3BP1, USP10, ENSPTRP00000083721, LOC104001961, UBAP2L -> Mixed, incl. Agenet domain, and Positive regulation of stress granule assembly
CAPRIN1, G3BP2, G3BP1, LOC104001961, UBAP2L -> Ras GTPase-activating protein-binding protein, and Caprin
LARP1, ENSPTRP00000074143, LARP4B, LARP1B, LOC100611704 -> Domain in the RNA-binding Lupus La protein
YBX3, OR4K15, LSM14A, CPEB4, TENT2, CK820_G0025516, ZNF652, ENSPTRP00000063125, STAU2, LOC747903, ENSPTRP00000067281, LOC104004819, YBX1, ENSPTRP00000078565, LOC452975, CPEB3, CPEB1 -> Messenger ribonucleoprotein complex, and Nuclear RNA-directed RNA polymerase complex
YBX3, LSM14A, CK820_G0025516, ENSPTRP00000063125, STAU2, LOC747903, ENSPTRP00000067281, LOC104004819, YBX1, ENSPTRP00000078565, LOC452975 -> miRNA transport, and Staufen C-terminal domain
LSM14A, CK820_G0025516, ENSPTRP00000063125, LOC104004819, YBX1 -> miRNA transport, and FFD box
AGO3, MOV10, DHX9, RPP38, RPP25, DDX5, POP4, PRKRA, DGCR8, XPO5, POP7, POP1, AGO2, RPP25L, POP5, TSEN15, AGO4, DICER1, TNRC6A, TSEN34, C18H18orf21, TARBP2, TSEN54, DDX17, RPP30, NEPRO, TSEN2, ENSPTRP00000070468, LIN28B, TUT4, ENSPTRP00000072537, ENSPTRP00000074270, DROSHA, RPP38-2, AGO1, TNRC6B, POP7-2, TUT7, TSEN34-2, TNRC6C, RPP40, EWSR1, LIN28A, RPP14 -> Endoribonuclease complex, and miRNA metabolic process
AGO3, MOV10, DHX9, DDX5, PRKRA, DGCR8, XPO5, AGO2, AGO4, DICER1, TNRC6A, TARBP2, DDX17, ENSPTRP00000074270, DROSHA, AGO1, TNRC6B, TNRC6C, EWSR1 -> RISC-loading complex, and Argonaute hook domain
AGO3, PRKRA, XPO5, AGO2, AGO4, DICER1, TNRC6A, TARBP2, ENSPTRP00000074270, AGO1, TNRC6C -> Small interfering RNA (siRNA) biogenesis, and M domain of GW182
AGO3, AGO2, DICER1, TNRC6A, TARBP2, AGO1 -> Small interfering RNA (siRNA) biogenesis
DHX9, DDX5, DGCR8, DDX17, DROSHA, EWSR1 -> Mixed, incl. Microprocessor complex, and MH2 domain binding
RPP38, RPP25, POP4, POP7, POP1, RPP25L, POP5, TSEN15, TSEN34, C18H18orf21, TSEN54, RPP30, NEPRO, TSEN2, ENSPTRP00000070468, ENSPTRP00000072537, RPP38-2, POP7-2, TSEN34-2, RPP40, RPP14 -> tRNA-specific ribonuclease activity, and Sen15 protein
RPP38, RPP25, POP4, POP7, POP1, RPP25L, POP5, RPP30, RPP40, RPP14 -> Ribonuclease MRP complex
RPP25, POP4, POP1, RPP30, RPP14 -> Ribonuclease P RNA binding
TSEN15, TSEN34, TSEN54, TSEN2, ENSPTRP00000070468, ENSPTRP00000072537, TSEN34-2 -> tRNA-intron endonuclease activity, and Sen15 protein
TDRD1, PIWIL1, TDRD9, ICAM5, PIWIL3, ASZ1, CT55-2, TDRD15, TDRD7, MAEL, ENSPTRP00000061923, TDRD12, GTSF1, TDRKH, MOV10L1, PIWIL2, LOC107968991, FKBP6-2, ENSPTRP00000084015, ENSPTRP00000084688, TDRD6, PIWIL4, ENSPTRP00000089851, DDX4, CT55, ENSPTRP00000091738 -> piRNA metabolic process, and Double strand RNA binding domain from DEAD END PROTEIN 1
TDRD1, PIWIL1, TDRD9, PIWIL3, ASZ1, TDRD15, TDRD7, MAEL, TDRD12, GTSF1, TDRKH, MOV10L1, PIWIL2, FKBP6-2, TDRD6, PIWIL4, DDX4 -> P granule
TDRD1, PIWIL1, TDRD9, ASZ1, MAEL, TDRD12, TDRKH, MOV10L1, PIWIL2, TDRD6, PIWIL4, DDX4 -> piP-body, and Pi-body
TDRD1, ASZ1, TDRD12, MOV10L1, PIWIL2 -> Pi-body
PIWIL1, TDRD9, MAEL, TDRKH, TDRD6, PIWIL4 -> piP-body, and mRNA cap binding complex binding
ICAM5, ENSPTRP00000061923, LOC107968991, ENSPTRP00000084688, ENSPTRP00000089851, ENSPTRP00000091738 -> Mixed, incl. Double strand RNA binding domain from DEAD END PROTEIN 1, and Intercellular adhesion molecule (ICAM), N-terminal domain
SSU72, CSTF3, CPSF7, PCF11, CPSF6, CPSF2, RBBP6, NUDT21, CPSF4L, CPSF3, PAPOLG, ZC3H6, WDR33, CSTF1, UBE3D, CPSF4, ZC3H3, CLP1, CPSF1, SYMPK, ZC3H4, CSTF2, ENSPTRP00000070989, ENSPTRP00000074297, CPSF1-2, SSU72P8, CK820_G0008138, CK820_G0053209, TMEM240, ENSPTRP00000086779, ENSPTRP00000087255, FIP1L1, ENSPTRP00000091616, PAPOLB, ENSPTRP00000093260 -> mRNA cleavage factor complex, and lncRNA catabolic process
SSU72, CSTF3, CPSF7, PCF11, CPSF6, CPSF2, NUDT21, CPSF4L, CPSF3, PAPOLG, ZC3H6, WDR33, CSTF1, CPSF4, ZC3H3, CLP1, CPSF1, SYMPK, ZC3H4, CSTF2, ENSPTRP00000074297, CPSF1-2, SSU72P8, CK820_G0008138, CK820_G0053209, ENSPTRP00000086779, FIP1L1, ENSPTRP00000091616, PAPOLB, ENSPTRP00000093260 -> mRNA cleavage factor complex
SSU72, CSTF3, CPSF7, PCF11, CPSF6, CPSF2, NUDT21, CPSF4L, CPSF3, PAPOLG, WDR33, CSTF1, CPSF4, ZC3H3, CLP1, CPSF1, SYMPK, CSTF2, CPSF1-2, CK820_G0008138, ENSPTRP00000086779, FIP1L1, ENSPTRP00000091616, PAPOLB, ENSPTRP00000093260 -> Processing of Intronless Pre-mRNAs
CSTF3, CPSF7, PCF11, CPSF6, CPSF2, NUDT21, CPSF4L, CPSF3, WDR33, CSTF1, CPSF4, CLP1, CPSF1, SYMPK, CSTF2, CPSF1-2, CK820_G0008138, FIP1L1, ENSPTRP00000091616, ENSPTRP00000093260 -> Processing of Intronless Pre-mRNAs
CSTF3, PCF11, CPSF2, CPSF3, WDR33, CSTF1, CPSF4, CLP1, CPSF1, SYMPK, CSTF2, CK820_G0008138, FIP1L1, ENSPTRP00000091616, ENSPTRP00000093260 -> Processing of Intronless Pre-mRNAs
CSTF3, CPSF2, CPSF3, WDR33, CSTF1, CPSF4, CPSF1, SYMPK, CSTF2, FIP1L1 -> Processing of Intronless Pre-mRNAs
CPSF2, CPSF3, WDR33, CPSF4, SYMPK -> Zn-dependent metallo-hydrolase, RNA specificity domain, and CPSF complex subunit CPSF4-like
INTS3, INTS5, INTS4, INTS13, INTS6, TMTC4, INTS2, NABP1, INTS12, C7H7orf26, INIP, CK820_G0054053, LOC107971204, SAGE1, INTS14, INTS10, INTS1, ENSPTRP00000076486, INTS7, TMTC2, INTS6L, CT45A10, INTS9, INTS11, NABP2, INTS8 -> Integrator complex
INTS3, INTS5, INTS4, INTS13, INTS6, TMTC4, INTS2, INTS12, C7H7orf26, CK820_G0054053, SAGE1, INTS14, INTS10, INTS1, ENSPTRP00000076486, INTS7, INTS6L, CT45A10, INTS9, INTS11, INTS8 -> Integrator complex
INTS3, INTS5, INTS4, INTS13, INTS6, INTS12, SAGE1, INTS14, INTS10, INTS1, ENSPTRP00000076486, INTS7, INTS6L, INTS9, INTS11, INTS8 -> Integrator complex
INTS3, INTS5, INTS4, INTS13, INTS14, INTS10, INTS1, INTS7, INTS9, INTS11, INTS8 -> Integrator complex
INTS3, INTS5, INTS4, INTS9, INTS11 -> Beta-Casp domain, and SOSS complex
GPN2, RPAP1, GPN1, XRN2, RPRD1B, RPRD2, ARMC5, GPN3, POLR2M, RPRD1A, CK820_G0006899, DXO -> Mixed, incl. GPN-loop GTPase, and RAI1-like
XRN2, RPRD1B, RPRD2, RPRD1A, DXO -> Regulation of nuclear pre-mRNA domain-containing protein 1A/B, and RAI1-like
GPN2, RPAP1, GPN1, GPN3, POLR2M -> GPN-loop GTPase, and Putative GRINL1B complex locus protein 2
ZCCHC14, SCAF4, TENT4A, SETX, TENT4B, ZCCHC7, SCAF8 -> Regulation of termination of RNA polymerase II transcription, and ncRNA polyadenylation
NUP133, AAAS, NUP107, NUP37, KCTD2, NUTF2, NUP88, RANBP2-2, NUP35, NXT1, NUP210, NUP54, NUP188, NUP62CL, NCOA5, GLE1, NUP160, TPR, RAE1, NXF5, NUP85, ENSPTRP00000065291, ENSPTRP00000065535, NUP42, NUP93, CK820_G0027412, NDC1, NUP153, ENSPTRP00000068656, ADGRD1, NUP43, AHCTF1, NUP188-2, CK820_G0052798, LOC735423, LOC739606, CK820_G0055937, RANGAP1, NUP155, NUP214, NUP58, RANBP2, NXT2, NUP205, LOC473539, NUP98, CK820_G0027412-2, NUP50, LOC100610307 -> Regulation of Glucokinase by Glucokinase Regulatory Protein, and Nuclear RNA export factor complex
NUP133, AAAS, NUP107, NUP37, KCTD2, NUP88, RANBP2-2, NUP35, NUP210, NUP54, NUP188, NUP62CL, NCOA5, GLE1, NUP160, TPR, RAE1, NUP85, ENSPTRP00000065291, ENSPTRP00000065535, NUP42, NUP93, CK820_G0027412, NDC1, NUP153, ENSPTRP00000068656, ADGRD1, NUP43, AHCTF1, NUP188-2, CK820_G0052798, LOC735423, LOC739606, RANGAP1, NUP155, NUP214, NUP58, RANBP2, NUP205, LOC473539, NUP98, CK820_G0027412-2, NUP50, LOC100610307 -> Regulation of Glucokinase by Glucokinase Regulatory Protein, and Nuclear pore complex assembly
NUP133, AAAS, NUP107, NUP37, KCTD2, NUP88, RANBP2-2, NUP35, NUP210, NUP54, NUP188, NUP62CL, NCOA5, GLE1, NUP160, TPR, RAE1, NUP85, ENSPTRP00000065291, NUP42, NUP93, CK820_G0027412, NDC1, NUP153, ENSPTRP00000068656, ADGRD1, NUP43, AHCTF1, NUP188-2, CK820_G0052798, LOC739606, RANGAP1, NUP155, NUP214, NUP58, NUP205, NUP98, CK820_G0027412-2, NUP50 -> Regulation of Glucokinase by Glucokinase Regulatory Protein, and Nuclear pore complex assembly
